Lanosterol biosynthesis in Spizella passerina

Class: Terpene metabolism. Proteins placed by automatic annotation (unreviewed entries).

Sub-pathway: lanosterol from farnesyl diphosphate
Step 1 of 3: squalene synthase (EC 2.5.1.21). Genes: Fdft1 (SPIPAS_R01345, A0A852JIP5)
  2 (2E,6E)-farnesyl diphosphate + NADH + H(+) = squalene + 2 diphosphate + NAD(+) [RHEA:32299]
  2 (2E,6E)-farnesyl diphosphate + NADPH + H(+) = squalene + 2 diphosphate + NADP(+) [RHEA:32295]
  presqualene diphosphate + NADPH + H(+) = squalene + diphosphate + NADP(+) [RHEA:22232]
  2 (2E,6E)-farnesyl diphosphate = presqualene diphosphate + diphosphate [RHEA:22672]
  presqualene diphosphate + NADH + H(+) = squalene + diphosphate + NAD(+) [RHEA:22228]
